Organism: Owenia fusiformis. Proteins placed by automatic annotation (unreviewed entries).

Sub-pathway: protoheme from protoporphyrin-IX
Step 1 of 1: protoporphyrin ferrochelatase (EC 4.98.1.1). Genes: OFUS_LOCUS14583 (A0A8J1TUE7)
  heme b + 2 H(+) = protoporphyrin IX + Fe(2+) [RHEA:22584]

Pathway: protoheme biosynthesis (porphyrin-containing compound metabolism) in Owenia fusiformis.
